L-threonine biosynthesis in Sphingobium vermicomposti

Class: Amino-acid biosynthesis. Proteins placed by automatic annotation (unreviewed entries).

Sub-pathway: L-threonine from L-aspartate
Step 1 of 5: aspartate kinase (EC 2.7.2.4). Genes: FHS54_002161 (A0A846M5I0)
  L-aspartate + ATP = 4-phospho-L-aspartate + ADP [RHEA:23776]
Step 2 of 5: aspartate-semialdehyde dehydrogenase (EC 1.2.1.11). Genes: asd (FHS54_001579, A0A846M515)
  L-aspartate 4-semialdehyde + phosphate + NADP(+) = 4-phospho-L-aspartate + NADPH + H(+) [RHEA:24284]
Step 4 of 5: homoserine kinase (EC 2.7.1.39). Genes: thrB (FHS54_000195, A0A846MF92)
  L-homoserine + ATP = O-phospho-L-homoserine + ADP + H(+) [RHEA:13985]
Step 5 of 5: threonine synthase (EC 4.2.3.1). Genes: FHS54_000674 (A0A846MD73)
  O-phospho-L-homoserine + H2O = L-threonine + phosphate [RHEA:10840]

Not placed at a step:
Other members. Genes: FHS54_002464 (A0A846MGN1)
